AGORA2 Lactobacillus panis DSM 6035: Pentose phosphate pathway
Organism: Lactobacillus panis DSM 6035
20 reactions and 19 genes.
Reactions are grouped by the subsystem they have in other AGORA2 strains.

- ATP + 2-deoxy-D-ribose -> 2-deoxy-D-ribose 5-phosphate(2-) + ADP + H+ in the cytoplasm. Deoxyribokinase (EC 2.7.1.15), encoded by FD32_RS01505. Rhea 30874; KEGG R02750; MetaNetX MNXR97781.
- 2-deoxy-D-ribose 5-phosphate(2-) <-> Acetaldehyde + Glyceraldehyde 3-phosphate in the cytoplasm. 2-Deoxy-D-ribose-5-phosphate acetaldehyde-lyase (EC 4.1.2.4), encoded by FD32_RS00715. MetaNetX MNXR50871.
- 2-Dehydro-3-deoxy-D-gluconate 6-phosphate <-> Glyceraldehyde 3-phosphate + Pyruvate in the cytoplasm. 2-dehydro-3-deoxy-D-gluconate-6-phosphate (EC 4.1.2.14), encoded by FD32_RS06540 and FD32_RS06540. MetaNetX MNXR55318.
- 2-Deoxy-D-ribose 1-phosphate <-> 2-deoxy-D-ribose 5-phosphate(2-) in the cytoplasm. 2-Deoxy-D-Ribose 1-Phosphate 1, 5-Phosphomutase Ec:5.4.2.7, encoded by FD32_RS04785 or FD32_RS00720. MetaNetX MNXR4396.
- Sedoheptulose 1,7-bisphosphate <-> Dihydroxyacetone phosphate + D-Erythrose 4-phosphate in the cytoplasm. Sedoheptulose 1,7-bisphosphate D-glyceraldehyde-3-phosphate-lyase (EC 4.1.2.13), encoded by FD32_RS01620. MetaNetX MNXR2186.
- beta-D-glucose 6-phosphate + NADP+ <-> 6-phospho-D-glucono-1,5-lactone + H+ + NADPH in the cytoplasm. beta-D-Glucose-6-phosphateNADP+ 1-oxoreductase (EC 1.1.1.49), encoded by FD32_RS04965. MetaNetX MNXR2456.
- D-Glucose 6-phosphate + NADP+ <-> 6-phospho-D-glucono-1,5-lactone + H+ + NADPH in the cytoplasm. Glucose 6-Phosphate Dehydrogenase (EC 1.1.1.363, 1.1.1.49), encoded by FD32_RS04965. Rhea 15844; KEGG R00835; MetaNetX MNXR99907.
- 6-phospho-D-glucono-1,5-lactone + H2O -> 6-Phospho-D-gluconate + H+ in the cytoplasm. 6-Phosphogluconolactonase (EC 3.1.1.31), encoded by FD32_RS09475. Rhea 12559; KEGG R02035; MetaNetX MNXR102539.
- 6-Phospho-D-gluconate + NADP+ -> CO2 + NADPH + D-ribulose 5-phosphate(2-) in the cytoplasm. Phosphogluconate Dehydrogenase (EC 1.1.1.351, 1.1.1.44), encoded by FD32_RS05370 or FD32_RS04960. Rhea 10119; KEGG R01528; MetaNetX MNXR100389.
- D-ribulose 5-phosphate(2-) <-> D-xylulose 5-phosphate(2-) in the cytoplasm. Ribulose 5-Phosphate 3-Epimerase (EC 5.1.3.1), encoded by FD32_RS00960. KEGG R01529; MetaNetX MNXR104083.
- phosphate + D-xylulose 5-phosphate(2-) -> Acetyl phosphate + Glyceraldehyde 3-phosphate + H2O in the cytoplasm. D-Xylulose 5-phosphate D-glyceraldehyde-3-phosphate-lyase (EC 4.1.2.22), encoded by FD32_RS07800. MetaNetX MNXR79509.
- alpha-D-Ribose 5-phosphate <-> D-ribulose 5-phosphate(2-) in the cytoplasm. Ribose-5-Phosphate Isomerase (EC 5.3.1.6), encoded by FD32_RS02045. MetaNetX MNXR104084.
- 6-Phospho-D-gluconate + NAD+ -> CO2 + NADH + D-ribulose 5-phosphate(2-) in the cytoplasm. phosphogluconate dehydrogenase, NAD-dependent, encoded by FD32_RS04960 or FD32_RS05370. MetaNetX MNXR22552.
- ATP + D-gluconate -> 6-Phospho-D-gluconate + ADP + H+ in the cytoplasm. gluconokinase (EC 2.7.1.12), encoded by FD32_RS09285 or FD32_RS08705. Rhea 19436; KEGG R01737; MetaNetX MNXR100390.
- alpha-D-Ribose 1-phosphate <-> alpha-D-Ribose 5-phosphate in the cytoplasm. Phosphopentomutase (EC 5.4.2.-, 5.4.2.2, 5.4.2.7), encoded by FD32_RS00720 or FD32_RS04785. MetaNetX MNXR103115.
- ATP + alpha-D-Ribose 5-phosphate <-> AMP + H+ + 5-Phospho-alpha-D-ribose 1-diphosphate in the cytoplasm. Phosphoribosylpyrophosphate Synthetase (EC 2.7.6.1), encoded by FD32_RS09625 or FD32_RS05185. MetaNetX MNXR103215.
- ATP + D-ribose -> ADP + H+ + alpha-D-Ribose 5-phosphate in the cytoplasm. Ribokinase (EC 2.7.1.15), encoded by FD32_RS01505. MetaNetX MNXR103431.
- ATP + D-ribulose -> ADP + H+ + D-ribulose 5-phosphate(2-) in the cytoplasm. D-Ribulokinase (EC 2.7.1.47), encoded by FD32_RS05595.
- ATP + L-Ribulose -> ADP + H+ + L-Ribulose 5-phosphate in the cytoplasm. L-ribulokinase (L-ribulose) (EC 2.7.1.16), encoded by FD32_RS05595. MetaNetX MNXR5448.
- ATP + D-xylulose -> ADP + H+ + D-xylulose 5-phosphate(2-) in the cytoplasm. Xylulokinase (EC 2.7.1.17), encoded by FD32_RS07955. KEGG R01639; MetaNetX MNXR105255.